Cellular respiration > oxidative phosphorylation > NADH dehydrogenase complex > module Q (electron output)
Dioscorea dumetorum, MapMan bin assignment (PLAZA 5.0)

Identifier: 2.4.1.2
Parent bin: Cellular respiration > oxidative phosphorylation > NADH dehydrogenase complex
Child terms with annotated genes: Cellular respiration > oxidative phosphorylation > NADH dehydrogenase complex > module Q (electron output) > component NQO5 (3); Cellular respiration > oxidative phosphorylation > NADH dehydrogenase complex > module Q (electron output) > component NQO6/PSST (1); Cellular respiration > oxidative phosphorylation > NADH dehydrogenase complex > module Q (electron output) > component NQO9/TYKY (1)

Cellular respiration > oxidative phosphorylation > NADH dehydrogenase complex > module Q (electron output) > component NQO5 (3):
DDU645G0001, DDU690G0001, DDU690G0023

Cellular respiration > oxidative phosphorylation > NADH dehydrogenase complex > module Q (electron output) > component NQO6/PSST (1):
DDU049G0253

Cellular respiration > oxidative phosphorylation > NADH dehydrogenase complex > module Q (electron output) > component NQO9/TYKY (1):
- DDU801G0425
